FMN biosynthesis in Brochothrix thermosphacta

Class: Cofactor biosynthesis. Proteins placed by automatic annotation (unreviewed entries).

Sub-pathway: FMN from riboflavin (ATP route)
Step 1 of 1: riboflavin kinase (EC 2.7.1.26); FAD synthase (EC 2.7.7.2). Genes: CNY62_12475 (A0A1D2KQZ9)
  riboflavin + ATP = FMN + ADP + H(+) [RHEA:14357]
  FMN + ATP + H(+) = FAD + diphosphate [RHEA:17237]
